One subsystem of AGORA2 Paenibacillus daejeonensis DSM 15491, a genome-scale metabolic model of Paenibacillus daejeonensis DSM 15491, version 2.01: 18 reactions and 13 genes.
Reactions are grouped by the subsystem they have in other AGORA2 strains.

- Dehydrosqualene + 3 FAD -> 4,4-Diaponeurosporene + 3 FADH2 in the cytoplasm. Dehydrosqualene desaturase (EC 1.14.99.-) (EC 1.3.8.2), encoded by g.29647.CDS.6076. MetaNetX MNXR28330.
- Glyceraldehyde 3-phosphate + H+ + Pyruvate -> CO2 + 1-deoxy-D-xylulose 5-phosphate in the cytoplasm. 1-deoxy-D-xylulose 5-phosphate synthase (EC 4.1.3.37), encoded by 1122917.3.4816.peg. MetaNetX MNXR55306.
- 1-deoxy-D-xylulose 5-phosphate + H+ + NADPH <-> 2-C-methyl-D-erythritol 4-phosphate + NADP+ in the cytoplasm. 1-deoxy-D-xylulose reductoisomerase, reversible (EC 1.1.1.267), encoded by g.29647.CDS.5700. MetaNetX MNXR1818.
- 2-C-methyl-D-erythritol 4-phosphate + CTP + H+ -> 4-(cytidine 5-diphospho)-2-C-methyl-D-erythritol + Diphosphate in the cytoplasm. 2-C-methyl-D-erythritol 4-phosphate cytidylyltransferase (EC 2.7.7.60), encoded by g.29647.CDS.1391. MetaNetX MNXR69431.
- 4-(cytidine 5-diphospho)-2-C-methyl-D-erythritol + ATP -> 2-phospho-4-(cytidine 5-diphospho)-2-C-methyl-D-erythritol + ADP + H+ in the cytoplasm. 4-(cytidine 5-diphospho)-2-C-methyl-D-erythritol kinase (EC 2.7.1.148), encoded by g.29647.CDS.3. MetaNetX MNXR1102.
- 2-phospho-4-(cytidine 5-diphospho)-2-C-methyl-D-erythritol -> 2-C-methyl-D-erythritol 2,4-cyclodiphosphate + CMP in the cytoplasm. 2-C-methyl-D-erythritol 2,4-cyclodiphosphate synthase (EC 4.6.1.12), encoded by g.29647.CDS.1050. MetaNetX MNXR3474.
- 2-C-methyl-D-erythritol 2,4-cyclodiphosphate + NADH -> 1-hydroxy-2-methyl-2-(E)-butenyl 4-diphosphate + H2O + NAD+ in the cytoplasm. 2C-methyl-D-erythritol 2,4 cyclodiphosphate dehydratase (EC 1.17.7.1), encoded by g.29647.CDS.6395. MetaNetX MNXR55700.
- 1-hydroxy-2-methyl-2-(E)-butenyl 4-diphosphate + H+ + NADH -> Dimethylallyl diphosphate + H2O + NAD+ in the cytoplasm. 1-hydroxy-2-methyl-2-(E)-butenyl 4-diphosphate reductase (dmpp) (EC 1.17.1.2), encoded by g.29647.CDS.6151. MetaNetX MNXR68731.
- 1-hydroxy-2-methyl-2-(E)-butenyl 4-diphosphate + H+ + NADPH <-> Dimethylallyl diphosphate + H2O + NADP+ in the cytoplasm. 4-hydroxy-3-methylbut-2-enyl diphosphate reductase (NADP), reversible (EC 1.17.1.2), encoded by g.29647.CDS.6151. MetaNetX MNXR71767.
- 1-hydroxy-2-methyl-2-(E)-butenyl 4-diphosphate + H+ + NADH -> H2O + Isopentenyl diphosphate + NAD+ in the cytoplasm. 1-hydroxy-2-methyl-2-(E)-butenyl 4-diphosphate reductase (ipdp) (EC 1.17.1.2), encoded by g.29647.CDS.6151. MetaNetX MNXR55660.
- 2-trans,6-trans,10-trans-geranylgeranyl diphosphate(3-) + Isopentenyl diphosphate -> all-trans-Pentaprenyl diphosphate + Diphosphate in the cytoplasm. geranylgeranyltranstransferase (EC 2.5.1.81), encoded by g.29647.CDS.4169 or g.29647.CDS.5715 or g.29647.CDS.5336 or g.29647.CDS.4019. MetaNetX MNXR71442.
- Isopentenyl diphosphate + all-trans-Pentaprenyl diphosphate -> all-trans-Hexaprenyl diphosphate + Diphosphate in the cytoplasm. trans-pentaprenyltranstransferase (EC 2.5.1.90), encoded by g.29647.CDS.5715 or g.29647.CDS.4169 or g.29647.CDS.5336 or g.29647.CDS.4019. MetaNetX MNXR74519.
- all-trans-Hexaprenyl diphosphate + Isopentenyl diphosphate -> all-trans-Heptaprenyl diphosphate + Diphosphate in the cytoplasm. trans-hexaprenyltranstransferase (EC 2.5.1.30), encoded by (g.29647.CDS.5715 or g.29647.CDS.4169) and (g.29647.CDS.5336 or g.29647.CDS.4019). MetaNetX MNXR69238.
- all-trans-Heptaprenyl diphosphate + Isopentenyl diphosphate -> all-trans-Octaprenyl diphosphate + Diphosphate in the cytoplasm. all-trans-Heptaprenyltransferase (EC 2.5.1.90), no gene assigned. MetaNetX MNXR74518.
- 1-hydroxy-2-methyl-2-(E)-butenyl 4-diphosphate + H+ + NADPH -> H2O + Isopentenyl diphosphate + NADP+ in the cytoplasm. isopentenyl-diphosphateNAD(P)+ oxidoreductase (EC 1.17.1.2), encoded by g.29647.CDS.6151. MetaNetX MNXR57060.
- 2 2-trans,6-trans,10-trans-geranylgeranyl diphosphate(3-) <-> Prephytoene diphosphate + Diphosphate in the cytoplasm. geranylgeranyltransferase (EC 2.5.1.32), encoded by g.29647.CDS.6016. MetaNetX MNXR71200.
- Prephytoene diphosphate <-> Phytoene + Diphosphate in the cytoplasm. geranylgeranyltransferase (EC 2.5.1.32), encoded by g.29647.CDS.6016. MetaNetX MNXR8603.
- Prephytoene diphosphate <-> 15-cis-Phytoene + Diphosphate in the cytoplasm. geranylgeranyltransferase (EC 2.5.1.32), encoded by g.29647.CDS.6016. MetaNetX MNXR15602.

Genes: g.29647.CDS.3, g.29647.CDS.6076, g.29647.CDS.6151, g.29647.CDS.5700, 1122917.3.4816.peg, g.29647.CDS.6016, g.29647.CDS.4169, g.29647.CDS.5715, g.29647.CDS.5336, g.29647.CDS.4019, g.29647.CDS.6395, g.29647.CDS.1050, g.29647.CDS.1391

Subsystem: Terpenoid backbone biosynthesis